LOC_Os02g43820 targets (part 2 of 11)
Oryza sativa Japonica Group, PlantRegMap

Genes with the motif in their promoter, continued:
LOC_Os08g42690, LOC_Os07g11550, LOC_Os01g03050, LOC_Os12g35020, LOC_Os10g05010, LOC_Os01g10260, LOC_Os02g03390, LOC_Os12g43120, LOC_Os06g48570, LOC_Os01g38860, LOC_Os04g15550, LOC_Os02g01355, LOC_Os03g38804, LOC_Os08g44060, LOC_Os02g05730, KIN14I, LOC_Os02g51990, LOC_Os11g44550, LOC_Os05g34970, LOC_Os06g16260, LOC_Os03g37394, LOC_Os12g39960, LOC_Os02g52200, LOC_Os03g56974, LOC_Os01g07000,
LOC_Os11g36570, LOC_Os07g30790, LOC_Os01g50070, LOC_Os04g21020, LOC_Os07g10910, LOC_Os01g24210, LOC_Os08g15830, LOC_Os05g32280, LOC_Os08g23370, LOC_Os12g24270, LOC_Os05g38780, LOC_Os05g23450, LOC_Os07g18210, LOC_Os08g29520, LOC_Os03g32780, LOC_Os11g26660, LOC_Os04g31804, LOC_Os09g24610, LOC_Os02g07150, LOC_Os08g14790, LOC_Os01g34390, LOC_Os03g02260, LOC_Os02g07250, LOC_Os11g45720, LOC_Os01g09350,
LOC_Os03g18340, LOC_Os09g19940, LOC_Os05g17980, LOC_Os03g24560, LOC_Os06g03650, LOC_Os03g07000, LOC_Os06g49870, LOC_Os01g53100, LOC_Os06g25510, LOC_Os01g18660, LOC_Os08g02850, LOC_Os07g44050, LOC_Os11g47370, LOC_Os09g28440, LOC_Os03g15370, LOC_Os01g42420, LOC_Os09g37260, LOC_Os09g17690, LOC_Os02g03820, LOC_Os10g02250, LOC_Os12g06640, LOC_Os04g53410, LOC_Os12g14840, LOC_Os05g04940, LOC_Os10g08490,
LOC_Os11g35650, LOC_Os05g31830, LOC_Os04g38000, LOC_Os04g10730, LOC_Os01g62640, LOC_Os09g20270, LOC_Os05g44780, LOC_Os01g10940, LOC_Os03g58140, LOC_Os02g47360, LOC_Os10g28780, LOC_Os02g23850, LOC_Os07g11280, LOC_Os09g32650, LOC_Os09g34910, LOC_Os02g44550, LOC_Os08g01540, LOC_Os01g60000, LOC_Os02g07490, LOC_Os06g46700, LOC_Os04g46620, LOC_Os06g47590, LOC_Os01g44100, LOC_Os12g31830, LOC_Os08g36820,
LOC_Os02g54200, LOC_Os04g56330, LOC_Os06g47680, LOC_Os09g25950, LOC_Os03g44340, LOC_Os01g40000, LOC_Os02g50040, LOC_Os12g03870, LOC_Os05g49890, LOC_Os01g67450, LOC_Os11g32640, LOC_Os07g33200, LOC_Os09g26820, LOC_Os03g63160, LOC_Os04g49170, LOC_Os05g34070, LOC_Os05g24510, LOC_Os01g09680, LOC_Os09g29900, LOC_Os03g17860, LOC_Os04g54440, LOC_Os06g23630, LOC_Os03g41740, LOC_Os10g39190, LOC_Os07g36130,
LOC_Os03g22070, LOC_Os06g40090, LOC_Os01g62730, LOC_Os04g34030, LOC_Os01g45310, LOC_Os11g27710, LOC_Os08g01650, LOC_Os05g38580, LOC_Os07g30469, LOC_Os06g28870, LOC_Os03g49680, LOC_Os10g05800, LOC_Os03g38150, LOC_Os02g51400, LOC_Os03g49450, LOC_Os04g24900, LOC_Os02g30700, LOC_Os01g16714, LOC_Os04g53650, LOC_Os04g51280, LOC_Os01g21750, LOC_Os12g13600, LOC_Os06g22200, LOC_Os04g19620, LOC_Os02g07120,
LOC_Os12g23840, LOC_Os07g33290, LOC_Os10g37700, LOC_Os03g17720, LOC_Os10g27370, LOC_Os11g11310, LOC_Os04g02070, LOC_Os12g43830, LOC_Os06g45070, LOC_Os06g09620, LOC_Os07g23680, LOC_Os10g32830, LOC_Os01g62860, LOC_Os01g39780, LOC_Os03g42310, LOC_Os07g30310, LOC_Os08g13840, LOC_Os04g15900, LOC_Os05g23194, LOC_Os11g34950, LOC_Os05g03060, LOC_Os05g49900, LOC_Os02g26440, LOC_Os09g26554, LOC_Os03g19040,
LOC_Os06g30020, LOC_Os03g63490, LOC_Os06g49310, LOC_Os04g25840, LOC_Os01g47420, LOC_Os12g35360, LOC_Os03g04590, LOC_Os11g04500, LOC_Os01g37220, LOC_Os08g01900, LOC_Os08g06240, LOC_Os11g34710, LOC_Os01g72980, LOC_Os11g35320, LOC_Os04g10360, LOC_Os04g25880, LOC_Os01g25940, LOC_Os12g32910, LOC_Os05g39520, LOC_Os02g08200, LOC_Os10g27990, LOC_Os04g08400, NINJA4, LOC_Os02g13670, LOC_Os07g20544,
LOC_Os10g40920, LOC_Os08g37590, LOC_Os12g05210, LOC_Os07g04800, LOC_Os09g17440, LOC_Os07g07550, LOC_Os02g42310, LOC_Os04g41950, LOC_Os03g40110, LOC_Os07g29210, LOC_Os07g05920, LOC_Os06g04210, LOC_Os04g31340, LOC_Os05g31840, LOC_Os04g18530, LOC_Os12g17560, LOC_Os01g27910, LOC_Os01g14230, LOC_Os10g36490, LOC_Os10g17100, LOC_Os01g53060, LOC_Os03g45500, LOC_Os01g34614, LOC_Os05g01080, LOC_Os04g47950,
LOC_Os07g41660, LOC_Os12g35980, LOC_Os10g41450, LOC_Os04g03220, LOC_Os12g41260, LOC_Os04g55670, LOC_Os01g18530, LOC_Os05g50450, LOC_Os09g17780, LOC_Os05g39750, LOC_Os01g53750, LOC_Os10g05240, LOC_Os07g42400, LOC_Os02g45080, LOC_Os03g52720, LOC_Os12g09070, LOC_Os10g33270, LOC_Os01g50560, LOC_Os08g36350, LOC_Os03g45790, LOC_Os02g01810, LOC_Os07g28810, LOC_Os02g33860, LOC_Os08g01620, LOC_Os10g27180,
LOC_Os07g05230, LOC_Os02g52440, LOC_Os08g14220, LOC_Os03g40960, LOC_Os05g47670, LOC_Os03g63330, LOC_Os05g26026, LOC_Os05g40800, LOC_Os06g39100, LOC_Os03g61550, LOC_Os05g40330, LOC_Os08g01040, LOC_Os06g11450, LOC_Os07g32440, LOC_Os02g09580, LOC_Os02g38990, LOC_Os10g32820, LOC_Os01g58230, LOC_Os01g51904, LOC_Os04g29610, LOC_Os12g29790, LOC_Os05g39360, LOC_Os05g31160, LOC_Os07g27480, LOC_Os11g37930,
LOC_Os02g06970, LOC_Os07g12810, LOC_Os02g20870, LOC_Os05g01590, LOC_Os04g57670, LOC_Os12g17830, LOC_Os10g34660, LOC_Os01g47500, LOC_Os01g01730, LOC_Os06g46240, LOC_Os02g34790, LOC_Os08g08740, LOC_Os02g40330, LOC_Os02g47850, LOC_Os06g41830, LOC_Os07g18980, LOC_Os03g30620, LOC_Os01g56180, LOC_Os08g44520, LOC_Os03g12680, LOC_Os03g36910, LOC_Os10g06930, LOC_Os02g20150, LOC_Os08g03780, LOC_Os01g48220,
LOC_Os10g10929, LOC_Os05g43890, LOC_Os06g30770, LOC_Os01g14320, LOC_Os01g42470, LOC_Os04g22820, LOC_Os06g06470, LOC_Os05g37910, LOC_Os11g06350, LOC_Os07g04500, LOC_Os06g04000, LOC_Os12g17890, LOC_Os01g69990, LOC_Os11g25130, LOC_Os09g02490, LOC_Os07g16780, LOC_Os11g09474, LOC_Os06g01040, LOC_Os01g72700, LOC_Os12g38300, LOC_Os04g56100, LOC_Os08g42390, LOC_Os06g10410, LOC_Os02g08340, LOC_Os04g56350,
LOC_Os03g29740, LOC_Os02g21880, LOC_Os03g45850, LOC_Os06g01140, LOC_Os03g14750, LOC_Os07g38150, LOC_Os01g50060, LOC_Os12g34419, LOC_Os06g03110, LOC_Os03g25480, LOC_Os05g08710, LOC_Os07g27230, LOC_Os04g47480, LOC_Os09g15870, LOC_Os07g15280, LOC_Os01g07080, LOC_Os10g29100, LOC_Os07g28830, LOC_Os01g48380, LOC_Os07g34470, LOC_Os10g29420, LOC_Os05g17560, LOC_Os03g26229, LOC_Os11g27470, LOC_Os07g23190,
LOC_Os07g25580, LOC_Os09g38755, LOC_Os08g29900, LOC_Os05g45610, LOC_Os06g08410, LOC_Os10g32970, LOC_Os08g33880, LOC_Os02g03310, LOC_Os05g24890, LOC_Os04g06400, LOC_Os02g43130, LOC_Os06g06610, LOC_Os01g73230, LOC_Os12g02750, LOC_Os04g35650, LOC_Os03g30980, LOC_Os09g29190, LOC_Os12g24210, LOC_Os08g31890, LOC_Os03g53240, LOC_Os05g14660, LOC_Os06g51000, LOC_Os12g23210, LOC_Os09g30200, LOC_Os03g57280,
LOC_Os03g62210, LOC_Os09g12600, LOC_Os01g07590, LOC_Os12g12060, LOC_Os12g23780, LOC_Os06g23380, LOC_Os07g39080, LOC_Os05g19120, LOC_Os01g34060, LOC_Os03g37554, LOC_Os05g42940, LOC_Os03g42920, LOC_Os12g10960, LOC_Os02g55040, LOC_Os01g03020, LOC_Os01g72690, LOC_Os07g48700, LOC_Os05g25530, LOC_Os03g54230, LOC_Os07g44560, LOC_Os11g20270, LOC_Os11g36910, LOC_Os10g34440, LOC_Os05g40290, LOC_Os12g28860,
LOC_Os05g30440, LOC_Os01g12650, LOC_Os08g38690, LOC_Os09g21410, LOC_Os10g29330, LOC_Os04g55720, LOC_Os03g62170, LOC_Os03g17230, LOC_Os01g04250, LOC_Os06g05090, LOC_Os05g45340, LOC_Os10g30300, LOC_Os10g03610, LOC_Os03g27310, LOC_Os12g33780, LOC_Os03g58050, LOC_Os06g49780, LOC_Os08g38280, LOC_Os03g47280, LOC_Os04g46980, LOC_Os12g10290, LOC_Os02g48850, LOC_Os02g34900, LOC_Os05g45650, LOC_Os07g11530,
LOC_Os05g36140, LOC_Os11g32170, LOC_Os06g05180, LOC_Os06g42620, LOC_Os04g20090, LOC_Os04g41630, LOC_Os06g35470, LOC_Os08g01870, LOC_Os01g16300, LOC_Os07g10360, LOC_Os09g06990, LOC_Os03g52010, LOC_Os12g29400, LOC_Os05g40060, LOC_Os03g32330, LOC_Os02g01990, LOC_Os02g38250, LOC_Os11g16810, NINJA1, LOC_Os04g36630, LOC_Os10g01800, LOC_Os07g24630, LOC_Os11g33380, LOC_Os06g40490, LOC_Os04g15600,
LOC_Os07g24560, LOC_Os02g52860, LOC_Os04g38730, LOC_Os06g01430, LOC_Os07g01030, LOC_Os11g46850, LOC_Os11g07900, LOC_Os01g09770, LOC_Os10g30590, LOC_Os11g41560, LOC_Os06g34180, LOC_Os01g28410, LOC_Os06g40270, LOC_Os09g03330, LOC_Os05g28050, LOC_Os06g24640, LOC_Os12g25120, LOC_Os04g17900, LOC_Os02g16500, LOC_Os11g32250, LOC_Os07g43900, LOC_Os03g43960, LOC_Os04g16080, LOC_Os08g10930, LOC_Os01g19840,
LOC_Os01g09650, LOC_Os05g05830, LOC_Os08g24510, LOC_Os11g33934, LOC_Os06g03570, LOC_Os02g07110, LOC_Os12g38540, LOC_Os06g23860, LOC_Os12g27180, LOC_Os05g31480, LOC_Os02g42470, LOC_Os03g43790, LOC_Os07g11070, LOC_Os07g14080, LOC_Os12g11690, LOC_Os05g30454, LOC_Os09g38750, LOC_Os04g41450, LOC_Os01g73180, LOC_Os10g25980, LOC_Os02g22780, LOC_Os12g07810, LOC_Os02g35590, LOC_Os10g35260, LOC_Os03g48890,
LOC_Os04g13240, LOC_Os04g27870, LOC_Os03g45480, LOC_Os02g40410, ChrUn.fgenesh.gene.66, LOC_Os02g39140, LOC_Os06g02760, LOC_Os04g03200, LOC_Os01g33820, LOC_Os12g12020, LOC_Os08g24760, LOC_Os01g29580, LOC_Os06g19880, LOC_Os08g18910, LOC_Os08g27290, LOC_Os08g03760, LOC_Os03g23120, LOC_Os09g09540, LOC_Os09g11540, LOC_Os01g06030, LOC_Os05g32840, LOC_Os10g40410, LOC_Os08g39440, LOC_Os11g22290, LOC_Os06g41750,
LOC_Os02g04510, LOC_Os01g45290, LOC_Os03g13170, LOC_Os04g31130, LOC_Os08g18060, LOC_Os12g28820, LOC_Os02g33890, LOC_Os08g44440, LOC_Os03g57510, LOC_Os04g19710, LOC_Os12g06790, LOC_Os08g36774, LOC_Os06g04430, LOC_Os08g15620, LOC_Os02g13090, LOC_Os12g33180, LOC_Os03g58710, LOC_Os02g30840, LOC_Os11g15720, LOC_Os04g48375, LOC_Os02g47960, LOC_Os11g24740, LOC_Os03g62400, LOC_Os10g26480, LOC_Os09g35720,
LOC_Os08g10649, LOC_Os01g05000, LOC_Os09g37570, LOC_Os04g35760, LOC_Os09g14170, LOC_Os05g37720, LOC_Os01g74280, LOC_Os01g05820, LOC_Os10g33820, LOC_Os01g38310, LOC_Os05g46954, LOC_Os06g50770, LOC_Os03g01830, LOC_Os07g31500, LOC_Os02g38550, LOC_Os04g37940, LOC_Os01g06380, LOC_Os05g17640, LOC_Os08g03590, LOC_Os06g50610, LOC_Os01g63080, LOC_Os04g09530, LOC_Os12g13760, LOC_Os02g57380, LOC_Os06g41610,
LOC_Os10g32550, LOC_Os02g55370, LOC_Os08g01510, LOC_Os06g12990, LOC_Os01g32140, LOC_Os08g32430, LOC_Os08g34830, LOC_Os06g39780, LOC_Os03g22250, LOC_Os12g05250, LOC_Os09g02230, LOC_Os01g18860, LOC_Os01g42280, LOC_Os07g32420, LOC_Os07g37790, LOC_Os04g55980, LOC_Os03g07739, LOC_Os02g46540, LOC_Os03g48920, LOC_Os05g15170, LOC_Os01g34420, LOC_Os11g08290, LOC_Os07g47570, LOC_Os04g33480, LOC_Os10g13870,
LOC_Os12g26540, LOC_Os01g19000, LOC_Os02g06584, LOC_Os04g35990, LOC_Os03g42480, LOC_Os02g29150, LOC_Os03g46052, LOC_Os11g44930, LOC_Os09g25240, LOC_Os11g19850, LOC_Os12g02210, LOC_Os10g40280, LOC_Os06g04010, LOC_Os10g37620, LOC_Os07g40790, LOC_Os07g05110, LOC_Os07g39630, LOC_Os02g02180, LOC_Os02g39460, LOC_Os02g50880, LOC_Os01g36940, LOC_Os06g50290, LOC_Os08g41010, LOC_Os09g31518, LOC_Os02g39870,
LOC_Os04g29950, LOC_Os04g59624, LOC_Os02g29500, LOC_Os03g27400, LOC_Os09g07960, LOC_Os04g08792, LOC_Os06g08140, LOC_Os07g05740, LOC_Os01g33940, LOC_Os04g52240, LOC_Os04g18030, LOC_Os11g44390, LOC_Os11g05050, LOC_Os02g48660, LOC_Os05g05300, LOC_Os03g57300, LOC_Os11g39890, LOC_Os12g22670, LOC_Os03g57010, LOC_Os02g48390, LOC_Os07g44360, LOC_Os04g08340, LOC_Os06g44000, LOC_Os02g27010, LOC_Os02g03294,
LOC_Os10g30870, LOC_Os06g16290, LOC_Os09g23370, LOC_Os03g49330, LOC_Os07g35360, LOC_Os09g38600, LOC_Os12g40950, LOC_Os10g22356, LOC_Os02g35450, LOC_Os09g16390, LOC_Os07g22024, LOC_Os01g54230, LOC_Os01g46590, LOC_Os06g07770, LOC_Os11g13840, LOC_Os03g56740, LOC_Os01g53450, LOC_Os01g34520, LOC_Os05g15400, LOC_Os10g30450, LOC_Os05g37940, LOC_Os05g04030, LOC_Os09g16000, LOC_Os06g45590, LOC_Os09g11005,
LOC_Os03g21600, LOC_Os03g38040, LOC_Os12g35220, LOC_Os01g55620, LOC_Os02g55270, LOC_Os07g28880, LOC_Os05g49860, LOC_Os03g31790, LOC_Os10g38870, LOC_Os03g49930, LOC_Os01g60710, LOC_Os08g43120, LOC_Os07g17520, LOC_Os10g06540, LOC_Os06g48190, LOC_Os10g09200, LOC_Os06g25590, LOC_Os05g24680, LOC_Os11g34120, LOC_Os03g07750, LOC_Os01g47660, LOC_Os04g28180, LOC_Os08g36700, LOC_Os02g42700, LOC_Os03g63860,
LOC_Os09g25390, LOC_Os05g45030, LOC_Os07g46810, LOC_Os04g42700, LOC_Os06g43910, LOC_Os11g22130, LOC_Os07g31650, LOC_Os01g36930, ChrSy.fgenesh.gene.70, LOC_Os05g30520, LOC_Os02g03540, LOC_Os11g05440, LOC_Os04g51990, LOC_Os10g28430, LOC_Os04g39520, LOC_Os06g36920, LOC_Os03g23030, LOC_Os04g27220, LOC_Os12g36520, LOC_Os11g29800, LOC_Os09g07030, LOC_Os10g08840, LOC_Os07g33370, LOC_Os06g05960, LOC_Os05g28280,
LOC_Os01g24590, LOC_Os11g24590, LOC_Os12g13900, LOC_Os05g50690, LOC_Os02g10670, LOC_Os07g07440, LOC_Os01g16750, LOC_Os06g50715, LOC_Os02g03990, LOC_Os03g48660, LOC_Os04g57430, LOC_Os01g07910, LOC_Os07g39260, LOC_Os05g39290, LOC_Os04g34960, LOC_Os01g56100, LOC_Os01g25130, LOC_Os06g01750, LOC_Os07g46750, LOC_Os01g59240, LOC_Os04g27740, LOC_Os02g05130, LOC_Os03g62630, LOC_Os09g08470, LOC_Os06g42280,
LOC_Os08g14600, LOC_Os09g21720, LOC_Os03g59030, LOC_Os02g29180, LOC_Os11g06710, LOC_Os02g53630, LOC_Os05g40110, LOC_Os09g21790, LOC_Os05g29090, LOC_Os01g43140, LOC_Os05g48310, LOC_Os11g41840, LOC_Os07g42632, LOC_Os12g39330, LOC_Os03g32200, LOC_Os08g21450, LOC_Os11g09220, LOC_Os05g40030, LOC_Os07g39800, LOC_Os10g28760, LOC_Os07g46440, LOC_Os11g31450, LOC_Os11g47480, LOC_Os03g44290, LOC_Os06g48510,
LOC_Os08g10010, LOC_Os03g02890, LOC_Os04g26360, LOC_Os10g14030, LOC_Os04g52340, LOC_Os03g62650, LOC_Os04g35220, LOC_Os08g43080, LOC_Os02g32310, LOC_Os04g31300, LOC_Os03g27560, LOC_Os12g34840, LOC_Os05g40570, LOC_Os10g34750, LOC_Os07g16380, LOC_Os04g27560, LOC_Os06g05390, LOC_Os02g33140, LOC_Os06g36040, LOC_Os02g06410, LOC_Os05g32530, LOC_Os04g58790, LOC_Os03g56260, LOC_Os01g71740, LOC_Os01g36970,
LOC_Os05g25950, LOC_Os06g41580, LOC_Os07g09620, LOC_Os06g19700, LOC_Os02g15240, LOC_Os10g06710, LOC_Os08g32530, LOC_Os10g29150, LOC_Os06g38330, LOC_Os04g32760, LOC_Os10g32020, LOC_Os10g30860, LOC_Os04g19920, LOC_Os03g61600, LOC_Os07g42324, LOC_Os12g29080, LOC_Os10g17880, LOC_Os01g25660, LOC_Os05g18940, LOC_Os07g06060, LOC_Os01g68545, LOC_Os03g38790, LOC_Os07g07670, LOC_Os03g55014, LOC_Os12g16524,
LOC_Os08g14250, LOC_Os11g26160, LOC_Os06g10940, LOC_Os03g09920, LOC_Os05g04290, LOC_Os02g45610, LOC_Os12g42440, LOC_Os07g12750, LOC_Os08g06344, LOC_Os02g43070, LOC_Os05g32290, LOC_Os02g47580, LOC_Os01g36720, LOC_Os02g16110, LOC_Os02g06440, LOC_Os12g07350, LOC_Os05g16315, LOC_Os04g50720, LOC_Os07g16830, LOC_Os07g05670, LOC_Os06g04150, LOC_Os01g42710, LOC_Os02g31830, LOC_Os05g34340, LOC_Os04g44640,
LOC_Os03g63740, LOC_Os11g07130, LOC_Os06g49090, LOC_Os07g14310, LOC_Os11g07550, LOC_Os03g19580, LOC_Os02g18720, LOC_Os05g27250, LOC_Os02g07000, LOC_Os08g23780, LOC_Os06g37170, LOC_Os08g16420, LOC_Os06g42580, LOC_Os11g32040, LOC_Os06g09910, LOC_Os02g42170, LOC_Os01g61000, LOC_Os10g08620, LOC_Os07g32350, LOC_Os05g35290, LOC_Os08g03150, LOC_Os08g34730, LOC_Os05g13810, LOC_Os07g29730, LOC_Os06g50539,
LOC_Os04g02400, LOC_Os01g55130, LOC_Os03g24160, LOC_Os05g25300, LOC_Os02g58010, LOC_Os08g13120, LOC_Os05g11010, LOC_Os12g06090, LOC_Os01g46670, LOC_Os08g33090, LOC_Os12g06800, LOC_Os02g08540, LOC_Os08g13000, LOC_Os02g55770, LOC_Os06g03410, LOC_Os05g48650, LOC_Os03g57620, LOC_Os06g09400, LOC_Os06g37000, LOC_Os09g23870, LOC_Os11g02600, LOC_Os12g16910, LOC_Os07g44850, LOC_Os04g16070, LOC_Os06g01770,
LOC_Os02g37109, LOC_Os11g08490, LOC_Os12g09260, LOC_Os10g10140, ChrSy.fgenesh.gene.67, LOC_Os09g02830, LOC_Os01g05470, LOC_Os08g02130, LOC_Os08g19820, DCD1, LOC_Os02g55120, LOC_Os08g25460, LOC_Os12g42960, LOC_Os05g08010, LOC_Os01g61350, LOC_Os08g10608, LOC_Os01g66350, LOC_Os12g42140, LOC_Os05g29150, LOC_Os12g02470, LOC_Os11g39760, LOC_Os01g46110, LOC_Os08g17655, LOC_Os04g32080, LOC_Os10g07544,
LOC_Os03g63260, LOC_Os08g15560, LOC_Os03g04330, LOC_Os11g38430, LOC_Os09g29630, LOC_Os03g07910, LOC_Os05g20190, LOC_Os03g44400, LOC_Os08g27759, LOC_Os03g22950, LOC_Os04g44140, LOC_Os03g04169, LOC_Os09g12180, LOC_Os02g03330, LOC_Os06g02840, LOC_Os06g12060, LOC_Os04g52164, LOC_Os08g06490, LOC_Os07g23730, LOC_Os12g01910, LOC_Os08g10250, ChrSy.fgenesh.gene.47, LOC_Os09g27640, LOC_Os06g40740, LOC_Os09g18050,
LOC_Os04g27990, LOC_Os07g04320, LOC_Os07g48570, LOC_Os05g28320, LOC_Os10g27150, LOC_Os03g41050, LOC_Os03g16250, LOC_Os05g13640, LOC_Os07g41540, LOC_Os11g32990, LOC_Os10g30760, LOC_Os07g07540, LOC_Os11g01210, LOC_Os01g45620, LOC_Os04g35260, LOC_Os06g36400, LOC_Os05g45760, LOC_Os09g14350, LOC_Os08g28730, LOC_Os08g18140, LOC_Os02g47160, LOC_Os04g24350, LOC_Os12g30510, LOC_Os04g32320, LOC_Os07g06100,
LOC_Os01g06000, LOC_Os03g27150, LOC_Os09g08520, LOC_Os03g24400, LOC_Os05g29735, LOC_Os12g06220, LOC_Os12g28840, LOC_Os12g34340, LOC_Os06g23650, LOC_Os07g23720, LOC_Os01g11880, LOC_Os01g73470, LOC_Os08g05660, LOC_Os09g39890, LOC_Os07g47150, LOC_Os11g32460, LOC_Os07g27020, LOC_Os09g39260, LOC_Os07g38880, LOC_Os08g13820, LOC_Os10g33710, LOC_Os02g32030, LOC_Os01g70120, LOC_Os07g01470, LOC_Os02g34310,
LOC_Os01g72730, LOC_Os03g20710, LOC_Os04g53340, LOC_Os06g23040, LOC_Os01g37390, LOC_Os01g74060, LOC_Os12g01160, LOC_Os08g34960, LOC_Os02g24490, LOC_Os06g44800, LOC_Os01g49080, LOC_Os06g34710, LOC_Os12g32300, LOC_Os04g47280, LOC_Os07g39110, LOC_Os01g22640, LOC_Os01g46250, LOC_Os08g06870, LOC_Os11g19420, LOC_Os08g20610, LOC_Os09g21360, LOC_Os02g09359, LOC_Os09g15250, LOC_Os06g36740, LOC_Os02g19150,
LOC_Os11g08590, LOC_Os04g54330, LOC_Os04g13230, LOC_Os10g22394, LOC_Os08g26420, LOC_Os05g35770, LOC_Os02g03070, LOC_Os10g15164, LOC_Os01g19210, LOC_Os12g02660, LOC_Os08g25760, LOC_Os03g17310, LOC_Os08g16090, LOC_Os11g34980, LOC_Os09g01850, LOC_Os03g63640, LOC_Os12g28960, LOC_Os08g02190, LOC_Os10g41460, LOC_Os03g56350, LOC_Os12g04860, LOC_Os01g26990, LOC_Os09g03480, LOC_Os07g18720, LOC_Os01g28370,
LOC_Os08g32990, LOC_Os12g40115, LOC_Os10g41740, LOC_Os03g55450, LOC_Os05g42980, LOC_Os03g11600, LOC_Os11g17870, LOC_Os06g37280, LOC_Os02g32210, LOC_Os06g48430, LOC_Os10g09684, LOC_Os05g16380, LOC_Os01g46900, LOC_Os06g36370, LOC_Os11g47360, LOC_Os09g12990, LOC_Os12g17280, LOC_Os04g14654, LOC_Os01g45120, LOC_Os03g27460, LOC_Os10g36680, LOC_Os02g32780, LOC_Os07g40320, LOC_Os07g33390, LOC_Os08g04670,
LOC_Os11g42270, LOC_Os06g42824, LOC_Os01g54714, LOC_Os06g35440, LOC_Os07g02950, LOC_Os06g24830, LOC_Os02g58300, LOC_Os04g41150, LOC_Os07g27710, LOC_Os03g44660, LOC_Os10g08879, LOC_Os03g12400, LOC_Os12g38610, LOC_Os11g22200, LOC_Os04g10214, LOC_Os02g48510, LOC_Os04g12030, LOC_Os06g06950, LOC_Os01g25110, LOC_Os05g08460, LOC_Os07g01350, LOC_Os02g25920, LOC_Os09g23630, LOC_Os01g42220, LOC_Os11g15710,
LOC_Os01g67430, LOC_Os03g25840, LOC_Os05g05870, LOC_Os03g54950, LOC_Os01g65810, LOC_Os11g29420, LOC_Os11g37720, LOC_Os07g09640, LOC_Os12g23670, LOC_Os08g11170, LOC_Os09g07900, LOC_Os11g38510, LOC_Os02g43830, LOC_Os03g59400, LOC_Os03g20590, LOC_Os12g26260, LOC_Os01g13820, LOC_Os07g42620, LOC_Os12g36230, LOC_Os11g32150, LOC_Os06g32360, LOC_Os05g18130, LOC_Os01g35960, LOC_Os08g39710, LOC_Os03g51840,
LOC_Os03g43020, LOC_Os05g33440, LOC_Os01g61530, LOC_Os08g44890, LOC_Os02g08380, LOC_Os06g38130, LOC_Os07g36100, LOC_Os02g09670, LOC_Os03g24390, LOC_Os05g45850, LOC_Os05g40900, LOC_Os12g10184, LOC_Os01g64790, LOC_Os05g32940, LOC_Os02g52080, LOC_Os04g28390, LOC_Os10g30130, LOC_Os06g01620, LOC_Os09g14050, LOC_Os04g58690, LOC_Os06g39940, LOC_Os04g33030, LOC_Os05g47850, LOC_Os01g38910, LOC_Os04g14090,
LOC_Os06g44570, LOC_Os12g26444, LOC_Os07g10640, LOC_Os05g49490, LOC_Os01g14750, LOC_Os03g30000, LOC_Os05g02100, LOC_Os12g22690, LOC_Os01g06540, LOC_Os06g42430, LOC_Os04g51770, LOC_Os02g17880, LOC_Os06g09050, LOC_Os05g44550, LOC_Os02g48094, LOC_Os03g28310, LOC_Os03g28060, LOC_Os07g17340, LOC_Os04g33180, LOC_Os08g43040, LOC_Os06g42790, LOC_Os12g31430, LOC_Os05g43895, LOC_Os03g50510, LOC_Os04g52560,
LOC_Os03g02980, LOC_Os06g13580, LOC_Os03g59190, LOC_Os11g42300, LOC_Os10g21170, LOC_Os09g01410, LOC_Os07g40110, LOC_Os07g40730, LOC_Os03g18220, LOC_Os03g30650, LOC_Os02g17610, LOC_Os02g03030, LOC_Os06g14620, LOC_Os03g46454, LOC_Os11g09250, LOC_Os03g13030, LOC_Os06g39810, LOC_Os04g21810, LOC_Os10g24600, LOC_Os01g11740, LOC_Os01g67560, LOC_Os06g13270, LOC_Os04g11170, LOC_Os09g39220, LOC_Os06g42140,
LOC_Os01g11830, LOC_Os10g15390, LOC_Os12g38700, LOC_Os03g58130, LOC_Os09g31300, LOC_Os01g70800, LOC_Os03g20690, LOC_Os02g37440, LOC_Os07g11050, LOC_Os06g15550, LOC_Os01g23380, LOC_Os08g16740, LOC_Os08g36600, LOC_Os04g56939, LOC_Os12g16300, ChrUn.fgenesh.gene.7, LOC_Os10g08980, LOC_Os01g34490, LOC_Os03g52594, LOC_Os05g45640, LOC_Os01g44330, LOC_Os07g26350, LOC_Os04g28360, LOC_Os02g15610, LOC_Os06g29290,
LOC_Os11g18520, LOC_Os04g48840, LOC_Os01g28790, LOC_Os06g03270, LOC_Os01g43020, LOC_Os05g22980, LOC_Os08g13580, LOC_Os01g14960, LOC_Os11g15580, LOC_Os11g39580, LOC_Os03g07660, LOC_Os05g05690, LOC_Os04g01920, LOC_Os11g33200, LOC_Os05g16664, LOC_Os04g27010, LOC_Os04g28370, LOC_Os03g63074, LOC_Os01g16590, LOC_Os12g37920, LOC_Os11g24290, LOC_Os05g33130, LOC_Os03g27980, LOC_Os08g27710, LOC_Os06g50880,
LOC_Os06g34440, LOC_Os08g04200, LOC_Os02g41630, LOC_Os10g39900, LOC_Os09g37006, LOC_Os07g26210, LOC_Os06g43240, LOC_Os07g45330, LOC_Os08g32980, LOC_Os09g09650, LOC_Os11g29300, LOC_Os09g38510, LOC_Os08g35460, LOC_Os12g01250, LOC_Os08g19790, LOC_Os03g57740, LOC_Os02g01910, LOC_Os08g02094, LOC_Os07g46730, LOC_Os04g35310, LOC_Os02g53440, LOC_Os04g17100, LOC_Os10g05180, LOC_Os01g14430, LOC_Os05g17110,
LOC_Os09g26760, LOC_Os11g11890, LOC_Os07g31900, LOC_Os03g43900, LOC_Os07g46160, LOC_Os04g24240, LOC_Os06g14430, LOC_Os05g27810, LOC_Os03g28190, LOC_Os08g17630, LOC_Os04g05630, LOC_Os12g08050, LOC_Os09g27140, LOC_Os09g15320, LOC_Os07g07500, LOC_Os01g18730, LOC_Os05g17730, LOC_Os10g20640, LOC_Os11g33100, LOC_Os06g26290, LOC_Os07g40700, LOC_Os06g45880, LOC_Os03g16460, LOC_Os11g09630, LOC_Os03g18500,
LOC_Os03g34300, LOC_Os02g48750, LOC_Os12g38100, LOC_Os02g49030, LOC_Os11g07124, LOC_Os09g21670, LOC_Os02g38690, LOC_Os03g53770, LOC_Os04g04380, LOC_Os09g20910, LOC_Os03g32590, LOC_Os07g48820, LOC_Os05g31950, LOC_Os01g03110, LOC_Os01g06360, LOC_Os04g10470, LOC_Os01g01590, LOC_Os04g10340, LOC_Os06g07450, LOC_Os06g33040, LOC_Os05g16750, LOC_Os01g66850, LOC_Os04g42960, LOC_Os02g24340, LOC_Os06g49790,
LOC_Os05g46930, LOC_Os08g16850, LOC_Os11g09640, LOC_Os04g47590, LOC_Os02g04420, LOC_Os04g30910, LOC_Os03g63290, LOC_Os02g25560, LOC_Os04g43370, LOC_Os05g38390, LOC_Os02g47730, LOC_Os11g40270, LOC_Os11g38710, LOC_Os10g06770, LOC_Os08g38520, LOC_Os10g33500, LOC_Os09g19520, LOC_Os03g20190, LOC_Os06g50960, LOC_Os04g39390, LOC_Os04g34550, LOC_Os06g13170, LOC_Os12g19600, LOC_Os01g13670, MHZ4,
LOC_Os09g10260, LOC_Os03g29470, LOC_Os03g55640, LOC_Os04g27960, LOC_Os01g43520, LOC_Os10g22660, LOC_Os02g36430, LOC_Os02g38170, LOC_Os10g11830, LOC_Os02g38140, LOC_Os06g06410, LOC_Os03g01340, LOC_Os01g34940, LOC_Os11g08880, LOC_Os06g12200, LOC_Os10g11384, LOC_Os09g07440, LOC_Os11g08460, LOC_Os06g33060, LOC_Os02g49350, LOC_Os11g03190, LOC_Os05g01410, LOC_Os01g46554, LOC_Os10g41810, LOC_Os09g27744,
LOC_Os10g30200, LOC_Os07g43980, LOC_Os03g62220, LOC_Os12g02790, LOC_Os01g67770, LOC_Os05g35070, LOC_Os03g14530, LOC_Os06g11370, LOC_Os04g57340, LOC_Os09g20370, LOC_Os09g21030, LOC_Os02g36740, LOC_Os04g35250, LOC_Os07g04690, LOC_Os09g33670, LOC_Os05g08590, LOC_Os04g49270, LOC_Os10g32580, LOC_Os06g29930, LOC_Os10g36090, LOC_Os04g24930, LOC_Os09g03150, LOC_Os05g05050, LOC_Os06g06130, LOC_Os02g02690,
LOC_Os06g02930, LOC_Os06g43750, LOC_Os12g35490, LOC_Os08g08500, LOC_Os08g27330, LOC_Os06g14300, LOC_Os04g40790, LOC_Os10g22760, LOC_Os10g38950, LOC_Os12g41360, LOC_Os08g06330, LOC_Os02g33180, LOC_Os03g15150, LOC_Os03g39760, LOC_Os04g10600, LOC_Os08g22012, LOC_Os07g36680, LOC_Os04g57150, LOC_Os12g40930, LOC_Os05g11960, LOC_Os06g17690, LOC_Os08g04850, LOC_Os08g03530, LOC_Os03g56020, LOC_Os02g39300,
LOC_Os06g13640, LOC_Os11g04830, LOC_Os12g03350, LOC_Os03g51780, LOC_Os07g47670, LOC_Os12g36960, LOC_Os08g42550, LOC_Os11g33270, LOC_Os01g44320, LOC_Os10g36610, LOC_Os07g45830, LOC_Os12g17860, LOC_Os01g31950, LOC_Os09g39400, LOC_Os07g28690, LOC_Os06g03290, LOC_Os03g17830, LOC_Os03g18690, LOC_Os10g41640, LOC_Os02g20270, LOC_Os08g19170, LOC_Os03g02900, LOC_Os10g05329, LOC_Os01g60630, LOC_Os01g38970,
LOC_Os06g40500, LOC_Os03g27760, LOC_Os09g02400, LOC_Os07g26740, LOC_Os10g39790, LOC_Os08g06070, LOC_Os05g08414, LOC_Os02g40420, LOC_Os12g04160, LOC_Os09g29850, LOC_Os06g46020, LOC_Os09g17380, LOC_Os01g04860, PP2C68, LOC_Os05g30430, LOC_Os09g31190, LOC_Os06g07887, LOC_Os11g04900, LOC_Os01g06980, LOC_Os07g23430, LOC_Os10g29260, LOC_Os09g15720, LOC_Os11g02640, LOC_Os01g66160, LOC_Os10g16490,
LOC_Os05g18480, LOC_Os04g48740, LOC_Os01g55180, LOC_Os04g02340, LOC_Os05g28760, LOC_Os09g12270, LOC_Os01g66190, LOC_Os04g32490, LOC_Os07g40580, LOC_Os03g37730, LOC_Os03g19375, LOC_Os04g28860, LOC_Os05g47870, LOC_Os01g23770, LOC_Os07g26890, LOC_Os04g23849, LOC_Os03g22750, LOC_Os05g04020, LOC_Os08g28820, LOC_Os03g07110, LOC_Os08g15080, LOC_Os08g30180, LOC_Os09g09010, LOC_Os05g38360, LOC_Os03g04950,
LOC_Os02g36580, LOC_Os06g14090, LOC_Os04g08160, LOC_Os05g46380, LOC_Os07g30154, LOC_Os07g06800, LOC_Os01g70050, LOC_Os06g15640, LOC_Os07g42140, LOC_Os08g40980, LOC_Os08g03002, LOC_Os06g11720, LOC_Os01g46090, LOC_Os07g08430, LOC_Os03g58204, LOC_Os11g17340, LOC_Os03g12520, LOC_Os01g12670, LOC_Os09g21040, LOC_Os03g06340, LOC_Os02g07560, LOC_Os03g06950, LOC_Os07g33915, LOC_Os02g51850, LOC_Os06g08200,
LOC_Os02g05770, LOC_Os12g42340, LOC_Os07g42354, LOC_Os06g48130, LOC_Os05g49150, LOC_Os03g38480, LOC_Os11g35350, LOC_Os07g41570, LOC_Os03g19490, LOC_Os09g27390, LOC_Os04g08240, LOC_Os02g09540, LOC_Os01g22100, LOC_Os03g45670, LOC_Os01g22190, LOC_Os06g50800, LOC_Os11g16470, LOC_Os04g54910, LOC_Os03g08000, LOC_Os07g44260, LOC_Os03g16718, LOC_Os09g38300, LOC_Os08g38220, LOC_Os01g54770, LOC_Os08g44930,
LOC_Os01g39310, LOC_Os06g01470, LOC_Os06g40390, LOC_Os05g06970, LOC_Os01g03630, LOC_Os06g17610, LOC_Os06g51370, LOC_Os12g30580, LOC_Os05g02690, LOC_Os03g19930, LOC_Os02g18630, LOC_Os05g31940, LOC_Os08g22930, LOC_Os10g06780, LOC_Os11g04590, LOC_Os01g68790, LOC_Os03g36390, LOC_Os10g06580, LOC_Os12g38900, LOC_Os07g38850, LOC_Os06g15380, LOC_Os02g50570, LOC_Os05g49940, LOC_Os03g24130, LOC_Os06g36650,
LOC_Os05g33670, LOC_Os03g47870, LOC_Os12g04934, LOC_Os12g17290, LOC_Os03g64160, LOC_Os02g14059, LOC_Os02g46130, LOC_Os02g35690, LOC_Os02g33750, LOC_Os03g07970, LOC_Os01g67700, LOC_Os09g32968, LOC_Os03g06670, LOC_Os05g51850, LOC_Os12g43480, LOC_Os06g02510, LOC_Os06g11520, LOC_Os08g25090, LOC_Os08g40250, LOC_Os03g46200, LOC_Os05g39880, LOC_Os06g43110, LOC_Os07g39500, LOC_Os04g02660, LOC_Os01g45150
